A KEGG organism pathway
Organism: Tritonibacter mobilis (Prokaryotes > Bacteria > Alphaproteobacteria > Tritonibacter)
The steps and any description are KEGG's general ones. This genome's genes are matched to them by orthology.

Reactions:
* 5-Oxoproline => L-Glutamate. ATP + 5-Oxoproline + 2 H2O <=> ADP + Orthophosphate + L-Glutamate (R00251, EC 3.5.2.9). Catalysed by 5-oxoprolinase (ATP-hydrolysing) subunit A: K529_003590, K529_021090; 5-oxoprolinase (ATP-hydrolysing) subunit C: K529_003585.
* Glutathione => Cys-Gly + L-Glutamate. Glutathione + H2O <=> Cys-Gly + L-Glutamate (R00494, EC 3.4.19.13). Catalysed by gamma-glutamyltranspeptidase / glutathione hydrolase: K529_000375, K529_002180, K529_019610, K529_021550.
* Glutathione + L-Amino acid => (5-L-Glutamyl)-L-amino acid + Cys-Gly. Glutathione + L-Amino acid <=> Cys-Gly + (5-L-Glutamyl)-L-amino acid (R01262, EC 2.3.2.2). Catalysed by gamma-glutamyltranspeptidase / glutathione hydrolase: K529_000375, K529_002180, K529_019610, K529_021550.
* R-S-Glutathione => R-S-Cysteinylglycine + L-Glutamate. R-S-Glutathione + H2O <=> R-S-Cysteinylglycine + L-Glutamate (R03916, EC 2.3.2.2). Catalysed by gamma-glutamyltranspeptidase / glutathione hydrolase: K529_000375, K529_002180, K529_019610, K529_021550.
* Glutathione <=> Cys-Gly + 5-Oxoproline (R11861, EC 4.3.2.7). Catalysed by glutathione-specific gamma-glutamylcyclotransferase: K529_003395, K529_021725.

Name of this pathway: Glutathione metabolism - Tritonibacter mobilis
KEGG pathway rmb00480
Class: Metabolism > Metabolism of other amino acids

Modules complete in this genome:
* Glutathione biosynthesis, glutamate => glutathione (M00118)
